One subsystem of Gut microbiome atlas model msp_0737, a genome-scale metabolic model of unclassified Clostridiales Family XIII. Incertae Sedis (metagenomic species pangenome msp_0737): 17 reactions.
The model file names no subsystems; reactions are grouped by the subsystem or pathway that their identifiers have in BiGG, VMH, KEGG or MetaCyc, so a group may be only a fragment of its pathway.

reaction | equation | compartment | EC | gene rule | PMID
D-serine ammonia-lyase | D-Serine => NH3 + Pyruvate | cytosol | 4.3.1.18 | - | -
ATP:L-aspartate 4-phosphotransferase | ATP + L-Aspartate + H+ <=> ADP + 4-Phospho-L-aspartate | cytosol | 2.7.2.4 | - | -
L-Aspartate-4-semialdehyde:NADP+ oxidoreductase (phosphorylating) | NADP + Phosphate + L-Aspartate4-semialdehyde <=> NADPH + 4-Phospho-L-aspartate | cytosol | 1.2.1.11 | - | -
L-Cystathionine Lysteine-lyase (deaminating) | H2O + Cystathionine <=> NH3 + L-Cysteine + 2-Oxobutyrate | cytosol | 4.4.1.1 | - | -
O-Phospho-L-homoserine phospho-lyase (adding water) | H2O + O-Phospho-L-homoserine => Phosphate + H+ + L-Threonine | cytosol | 4.2.3.1, 4.2.99.2 | - | -
p-cumic alcohol:NAD+ oxidoreductase | H2O + NAD + Betaine aldehyde => NADH + 2 H+ + BET | cytosol | 1.2.1.8 | - | -
p-Cumic alcohol:NADP+ oxidoreductase | H2O + NADP + Betaine aldehyde => NADPH + 2 H+ + BET | cytosol | 1.2.1.8 | - | -
L-Allothreonine acetaldehyde-lyase | L-Allothreonine => Glycine + Acetaldehyde | cytosol | 4.1.2.5 | - | -
Glycine:2-oxoglutarate aminotransferase | 2-Oxoglutarate + Glycine <=> L-Glutamate + Glyoxalate | cytosol | 2.6.1.4 | - | -
3-Phosphoserine:2-oxoglutarate aminotransferase | 2-Oxoglutarate + phosphoserine <=> L-Glutamate + 3-Phosphonooxypyruvate | cytosol | 2.6.1.52 | - | -
L-2,4-diaminobutyrate:2-oxoglutarate 4-aminotransferase | L-Glutamate + L-Aspartate4-semialdehyde <=> 2-Oxoglutarate + L-2,4-Diaminobutyrate | cytosol | 2.6.1.76 | - | -
L-2,4-diaminobutanoate carboxy-lyase | H+ + L-2,4-Diaminobutyrate => CO2 + 1,3-Propanediamine | cytosol | 4.1.1.86 | - | -
3-Phospho-D-glycerate:NAD+ 2-oxidoreductase | NADH + H+ + 3-Phosphonooxypyruvate => NAD + 3-Phosphoglycerate | cytosol | 1.1.1.95 | - | -
L-Threonine acetaldehyde-lyase | Glycine + Acetaldehyde => L-Threonine | cytosol | 4.1.2.5 | - | -
5,10-Methylenetetrahydrofolate:glycine hydroxymethyltransferase | H2O + Glycine + 5-10-Methylenetetrahydrofolate <=> L-Serine + Tetrahydrofolate | cytosol | 2.1.2.1 | - | -
L-serine ammonia-lyase | L-Serine => NH3 + Pyruvate | cytosol | 4.2.1.13, 4.3.1.15, 4.3.1.17, 4.3.1.19 | - | -
dihydrolipoylprotein:NAD+ oxidoreductase | NAD + Dihydrolipolprotein <=> NADH + H+ + Lipoylprotein | cytosol | 1.8.1.4 | - | -

Subsystem: Glycine, serine and threonine metabolism